Pyruvate metabolism in Geodermatophilus saharensis DSM 45423
Subsystem of EMBL GEMs Geodermatophilus saharensis DSM 45423, a genome-scale metabolic model of Geodermatophilus saharensis DSM 45423. It holds 9 reactions and 17 genes.
The model file names no subsystems; reactions are grouped by the subsystem or pathway that their identifiers have in BiGG, VMH, KEGG or MetaCyc, so a group may be only a fragment of its pathway.

reaction | equation | compartment | EC | gene rule | PMID
ACKr: Acetate kinase | Acetate + ATP <-> Acetyl phosphate + ADP | cytosol | 2.7.2.15 | WP_089403768.1 | -
PTAr: Phosphotransacetylase | Acetyl-CoA + Phosphate <-> Acetyl phosphate + CoA | cytosol | 2.3.1.8 | WP_089403769.1 | -
ACS: Acetyl-CoA synthetase | Acetate + ATP + CoA -> Acetyl-CoA + AMP + Diphosphate | cytosol | 6.2.1.1 | WP_089402776.1 or WP_089405060.1 or WP_089406000.1 | -
DMALRED: (S)-Malate:(acceptor) oxidoreductase | FAD + L-Malate -> FADH2 + Oxaloacetate | cytosol | 1.1.5.4 | WP_089404947.1 | -
LALDO: D-Lactaldehyde NAD+ oxidoreductase (glutathione-formylating) | Reduced glutathione + D-Lactaldehyde + NAD+ <-> H+ + (R)-S-Lactoylglutathione + NADH | cytosol | - | WP_089401979.1 or WP_089403333.1 or WP_089403566.1 | -
L_LACD: L LACD | L-Lactate + 2 Ferricytochrome c -> Pyruvate + 2 Ferrocytochrome c C42H53FeN8O6S2 | cytosol | - | WP_089403484.1 | -
PFOR: Pyruvate flavodoxin oxidoreductase | CoA + H+ + Pyruvate + Flavodoxin (oxidized) - obsolete -> Acetyl-CoA + CO2 + Flavodoxin (reduced) - obsolete | cytosol | 1.2.7.-, 1.2.7.1 | WP_089402770.1 and WP_089404432.1 | -
ALCD2ir: Alcohol dehydrogenase  reverse rxn  acetaldehyde   ethanol | Acetaldehyde + H+ + NADH -> Ethanol + NAD+ | cytosol | 1.1.1.71 | WP_089403123.1 or WP_089403731.1 | -
ALCD2x: Alcohol dehydrogenase (ethanol) | Ethanol + NAD+ <-> Acetaldehyde + H+ + NADH | cytosol | 1.1.1.71 | WP_089402829.1 or WP_089403123.1 or WP_089403330.1 or WP_089403333.1 or WP_089403731.1 or WP_089403771.1 | -